One subsystem of EMBL GEMs Roseivivax atlanticus 22II s10s, a genome-scale metabolic model of Roseivivax atlanticus 22II s10s: 19 reactions and 27 genes.
The model file names no subsystems; reactions are grouped by the subsystem or pathway that their identifiers have in BiGG, VMH, KEGG or MetaCyc, so a group may be only a fragment of its pathway.

1. 3-deoxy-D-arabino-heptulosonate 7-phosphate synthetase, EC 2.5.1.54
   D-Erythrose 4-phosphate + H2O + Phosphoenolpyruvate => 2-Dehydro-3-deoxy-D-arabino-heptonate 7-phosphate + Phosphate  (cytosol)
   Genes: WP_043841415.1

2. 3-dehydroquinate synthase, EC 4.2.3.4
   2-Dehydro-3-deoxy-D-arabino-heptonate 7-phosphate => 3-Dehydroquinate + Phosphate  (cytosol)
   Genes: WP_043843740.1

3. 3-dehydroquinate dehydratase, irreversible, EC 4.2.1.10
   3-Dehydroquinate => 3-Dehydroshikimate + H2O  (cytosol)
   Genes: WP_043843114.1 or WP_043846260.1

4. Shikimate dehydrogenase, EC 1.1.1.282
   3-Dehydroshikimate + H+ + Nicotinamide adenine dinucleotide phosphate - reduced <=> Nicotinamide adenine dinucleotide phosphate + Shikimate  (cytosol)
   Genes: WP_043844121.1 or WP_081749612.1

5. Shikimate kinase, EC 2.7.1.71
   ATP + Shikimate => ADP + H+ + Shikimate 5-phosphate  (cytosol)
   Genes: WP_043843738.1

6. 3-phosphoshikimate 1-carboxyvinyltransferase, EC 2.5.1.19
   Phosphoenolpyruvate + Shikimate 5-phosphate <=> 5-O-(1-Carboxyvinyl)-3-phosphoshikimate + Phosphate  (cytosol)
   Genes: WP_043842950.1

7. Chorismate synthase, EC 4.2.3.5
   5-O-(1-Carboxyvinyl)-3-phosphoshikimate => Chorismate + Phosphate  (cytosol)
   Genes: WP_043843062.1

8. Anthranilate synthase, EC 4.1.3.27
   Chorismate + L-Glutamine => Anthranilate + L-Glutamate + H+ + Pyruvate  (cytosol)
   Genes: WP_081749618.1 or (WP_043841055.1 and WP_043841550.1)

9. Anthranilate phosphoribosyltransferase, EC 2.4.2.18
   Anthranilate + 5-Phospho-alpha-D-ribose 1-diphosphate => Diphosphate + N-(5-Phospho-D-ribosyl)anthranilate  (cytosol)
   Genes: WP_043841552.1

10. Phosphoribosylanthranilate isomerase (irreversible), EC 5.3.1.24
   N-(5-Phospho-D-ribosyl)anthranilate => 1-(2-Carboxyphenylamino)-1-deoxy-D-ribulose 5-phosphate  (cytosol)
   Genes: WP_043842963.1

11. Indole-3-glycerol-phosphate synthase, EC 4.1.1.48
   1-(2-Carboxyphenylamino)-1-deoxy-D-ribulose 5-phosphate + H+ => C'-(3-Indolyl)-glycerol 3-phosphate + CO2 + H2O  (cytosol)
   Genes: WP_043841555.1

12. Tryptophan synthase (indoleglycerol phosphate), EC 4.2.1.20
   C'-(3-Indolyl)-glycerol 3-phosphate + L-Serine => Glyceraldehyde 3-phosphate + H2O + L-Tryptophan  (cytosol)
   Genes: WP_043842253.1 and WP_043842262.1

13. Tryptophan synthase (indoleglycerol phosphate), EC 4.2.1.20
   C'-(3-Indolyl)-glycerol 3-phosphate => Glyceraldehyde 3-phosphate + Indole  (cytosol)
   Genes: WP_043842262.1

14. Tryptophan synthase (indole), EC 4.2.1.20
   Indole + L-Serine => H2O + L-Tryptophan  (cytosol)
   Genes: WP_043842253.1

15. Phenylalanine transaminase, EC 2.6.1.9
   2-Oxoglutarate + L-Phenylalanine <=> L-Glutamate + Phenylpyruvate  (cytosol)
   Genes: WP_043841059.1 or WP_043841659.1 or WP_043842008.1 or WP_043842731.1 or WP_043844865.1 or WP_043845222.1 or WP_043845362.1 or WP_043847319.1

16. Tyrosine transaminase, EC 2.6.1.1, 2.6.1.5, 2.6.1.57
   2-Oxoglutarate + L-Tyrosine <=> 3-(4-Hydroxyphenyl)pyruvate + L-Glutamate  (cytosol)
   Genes: WP_043841059.1 or WP_043841659.1 or WP_043842008.1 or WP_043842731.1 or WP_043845222.1 or WP_043847319.1

17. Chorismate mutase, EC 5.4.99.5
   Chorismate => Prephenate  (cytosol)

18. Prephenate dehydrogenase, EC 1.3.1.12
   Nicotinamide adenine dinucleotide + Prephenate => 3-(4-Hydroxyphenyl)pyruvate + CO2 + Nicotinamide adenine dinucleotide - reduced  (cytosol)
   Genes: WP_043842950.1 or WP_043845221.1

19. Prephenate dehydratase, EC 4.2.1.91
   H+ + Prephenate => CO2 + H2O + Phenylpyruvate  (cytosol)
   Genes: WP_043846508.1

Subsystem: Tyrosine, Tryptophan, and Phenylalanine Metabolism